Organism: Propionispora vibrioides. Proteins placed by automatic annotation (unreviewed entries).

Sub-pathway: 1-deoxy-D-xylulose 5-phosphate from D-glyceraldehyde 3-phosphate and pyruvate
Step 1 of 1: 1-deoxy-D-xylulose-5-phosphate synthase (EC 2.2.1.7). Genes: dxs (SAMN04490178_10557, A0A1H8SHQ0)
  D-glyceraldehyde 3-phosphate + pyruvate + H(+) = 1-deoxy-D-xylulose 5-phosphate + CO2 [RHEA:12605]

Pathway: 1-deoxy-D-xylulose 5-phosphate biosynthesis (metabolic intermediate biosynthesis) in Propionispora vibrioides.
